Transport, Outer Membrane Porin in Pedobacter insulae DSM 18684
Subsystem of EMBL GEMs Pedobacter insulae DSM 18684, a genome-scale metabolic model of Pedobacter insulae DSM 18684. It holds 70 reactions and 5 genes.
The model file names no subsystems; reactions are grouped by the subsystem or pathway that their identifiers have in BiGG, VMH, KEGG or MetaCyc, so a group may be only a fragment of its pathway.

1. Acetate transport via diffusion (extracellular to periplasm)
   Acetate [extracellular space] <-> Acetate [periplasm]
   Genes: WP_090995313.1 or WP_090998058.1

2. Alpha-ketoglutarate transport via diffusion (extracellular to periplasm)
   2-Oxoglutarate [extracellular space] <-> 2-Oxoglutarate [periplasm]

3. Arsenite transport via diffusion (extracellular to periplasm)
   Arsenite [extracellular space] <-> Arsenite [periplasm]

4. L-aspartate transport via diffusion (extracellular to periplasm)
   L-Aspartate [extracellular space] <-> L-Aspartate [periplasm]

5. Butyrate transport via diffusion (extracellular to periplasm)
   Butyrate (n-C4:0) [extracellular space] <-> Butyrate (n-C4:0) [periplasm]
   Genes: WP_090995313.1 or WP_090998058.1

6. Calcium (Ca+2) transport via diffusion (extracellular to periplasm), EC 3.6.3.8
   Calcium [extracellular space] <-> Calcium [periplasm]
   Genes: WP_090995313.1 or WP_090998058.1

7. Cadmium (Cd+2) transport via diffusion (extracellular to periplasm)
   Cadmium [extracellular space] <-> Cadmium [periplasm]
   Genes: WP_090995313.1 or WP_090998058.1

8. Cellobiose transport transport via diffusion extracellular to periplasm
   Cellobiose [extracellular space] <-> Cellobiose [periplasm]
   Genes: WP_090995299.1

9. Cellobiose transport via permease
   Cellobiose [periplasm] -> Cellobiose [cytosol]

10. Chloride (Cl-1) transport via diffusion (extracellular to periplasm)
   Chloride [extracellular space] <-> Chloride [periplasm]
   Genes: WP_090995313.1 or WP_090998058.1

11. CO2 transport via diffusion (extracellular to periplasm)
   CO2 [extracellular space] <-> CO2 [periplasm]
   Genes: WP_090995313.1 or WP_090998058.1

12. Cobalt (Co+2) transport via diffusion (extracellular to periplasm)
   Co2+ [extracellular space] <-> Co2+ [periplasm]
   Genes: WP_090995313.1 or WP_090998058.1

13. Copper (Cu+2) transport via diffusion (extracellular to periplasm)
   Cu2+ [extracellular space] <-> Cu2+ [periplasm]
   Genes: WP_090995313.1 or WP_090998058.1

14. Copper (Cu+1) transport via diffusion (extracellular to periplasm)
   Cu+ [extracellular space] <-> Cu+ [periplasm]
   Genes: WP_090995313.1 or WP_090998058.1

15. L-cysteine transport via diffusion (extracellular to periplasm)
   L-Cysteine [extracellular space] <-> L-Cysteine [periplasm]

16. D-arabinose transport via diffusion (extracellular to periplasm)
   D Arabinose [extracellular space] <-> D Arabinose [periplasm]
   Genes: WP_090995299.1

17. Deoxyguanosine transport via diffusion (extracellular to periplasm)
   Deoxyguanosine [extracellular space] <-> Deoxyguanosine [periplasm]

18. Deoxyinosine transport via diffusion (extracellular to periplasm)
   Deoxyinosine [extracellular space] <-> Deoxyinosine [periplasm]

19. Ethanol transport via diffusion (extracellular to periplasm)
   Ethanol [extracellular space] <-> Ethanol [periplasm]
   Genes: WP_090995313.1 or WP_090998058.1

20. Iron (II) transport via diffusion (extracellular to periplasm)
   Fe2+ [extracellular space] <-> Fe2+ [periplasm]
   Genes: WP_090995313.1 or WP_090998058.1

21. Iron (III) transport via diffusion (extracellular to periplasm)
   Fe3+ [extracellular space] <-> Fe3+ [periplasm]
   Genes: WP_090995313.1 or WP_090998058.1

22. Formate transport via diffusion (extracellular to periplasm)
   Formate [extracellular space] <-> Formate [periplasm]
   Genes: WP_090995313.1 or WP_090998058.1

23. D-fructuronate transport via diffusion (extracellular)
   D-Fructuronate [extracellular space] <-> D-Fructuronate [periplasm]

24. L-fucose transport via diffusion (extracellular to periplasm)
   L-Fucose [extracellular space] <-> L-Fucose [periplasm]

25. Fumarate transport via diffusion (extracellular to periplasm)
   Fumarate [extracellular space] <-> Fumarate [periplasm]

26. D-glucose 1-phosphate transport via diffusion
   D-Glucose 1-phosphate [extracellular space] <-> D-Glucose 1-phosphate [periplasm]

27. Glycero-3-phosphoethanolamine transport via diffusion (extracellular to periplasm)
   Sn-Glycero-3-phosphoethanolamine [extracellular space] <-> Sn-Glycero-3-phosphoethanolamine [periplasm]

28. Glycerophoglycerol transport via diffusion (extracellular to periplasm)
   Glycerophosphoglycerol [extracellular space] <-> Glycerophosphoglycerol [periplasm]

29. D-galactose 1-phosphate transport via diffusion (extracellular to periplasm)
   Alpha-D-Galactose 1-phosphate [extracellular space] <-> Alpha-D-Galactose 1-phosphate [periplasm]

30. L-galactonate transport via diffusion (extracellular to periplasm)
   L-Galactonate [extracellular space] <-> L-Galactonate [periplasm]

31. D-galactose transport via diffusion (extracellular to periplasm)
   D-Galactose [extracellular space] <-> D-Galactose [periplasm]

32. D-galacturonate transport via diffusion (extracellular to periplasm)
   D-Galacturonate [extracellular space] <-> D-Galacturonate [periplasm]
   Genes: WP_090995313.1 or WP_090998058.1

33. D-gluconate transport via diffusion (extracellular to periplasm)
   D-Gluconate [extracellular space] <-> D-Gluconate [periplasm]

34. Glucose transport via diffusion (extracellular to periplasm)
   D-Glucose [extracellular space] <-> D-Glucose [periplasm]

35. D-glucuronat transport via diffusion (extracellular to periplasm)
   D-Glucuronate [extracellular space] <-> D-Glucuronate [periplasm]
   Genes: WP_090995313.1 or WP_090998058.1

36. L-glutamine transport via diffusion (extracellular to periplasm)
   L-Glutamine [extracellular space] <-> L-Glutamine [periplasm]

37. Glycerol transport via diffusion (extracellular to periplasm)
   Glycerol [extracellular space] <-> Glycerol [periplasm]
   Genes: WP_090995313.1 or WP_090998058.1

38. Guanosine transport via diffusion (extracellular to periplasm)
   Guanosine [extracellular space] <-> Guanosine [periplasm]

39. Glutathione transport via diffusion (extracellular to periplasm)
   Reduced glutathione [extracellular space] <-> Reduced glutathione [periplasm]

40. H2O transport via diffusion (extracellular to periplasm)
   H2O [extracellular space] <-> H2O [periplasm]
   Genes: WP_090995168.1 or WP_090995313.1 or WP_090997834.1 or WP_090998058.1 (can also be spontaneous)

41. Hydrogen transport via diffusion (extracellular to periplasm)
   H2 [extracellular space] <-> H2 [periplasm]
   Genes: WP_090995313.1 or WP_090998058.1

42. Proton transport via diffusion (extracellular to periplasm)
   H+ [extracellular space] <-> H+ [periplasm]
   Genes: WP_090995313.1 or WP_090998058.1

43. Hypoxanthine transport via diffusion (extracellular to periplasm)
   Hypoxanthine [extracellular space] <-> Hypoxanthine [periplasm]
   Genes: WP_090995313.1 or WP_090998058.1

44. L-isoleucine transport via diffusion (extracellular to periplasm)
   L-Isoleucine [extracellular space] <-> L-Isoleucine [periplasm]
   Genes: WP_090995313.1 or WP_090998058.1

45. Indole transport via diffusion (extracellular to periplasm)
   Indole [extracellular space] <-> Indole [periplasm]

46. Inositol transport via diffusion (extracellular to periplasm)
   Myo-Inositol [extracellular space] <-> Myo-Inositol [periplasm]

47. Potassium transport via diffusion (extracellular to periplasm)
   Potassium [extracellular space] <-> Potassium [periplasm]
   Genes: WP_090995313.1 or WP_090998058.1

48. L-leucine transport via diffusion (extracellular to periplasm)
   L-Leucine [extracellular space] <-> L-Leucine [periplasm]
   Genes: WP_090995313.1 or WP_090998058.1

49. L-Lyxose transport via diffusion (extracellular to periplasm)
   L-Lyxose [extracellular space] <-> L-Lyxose [periplasm]

50. Methanol transport via diffusion (extracellular to periplasm)
   Methanol [extracellular space] <-> Methanol [periplasm]
   Genes: WP_090995313.1 or WP_090998058.1

51. Magnesium (Mg+2) transport via diffusion (extracellular to periplasm)
   Magnesium [extracellular space] <-> Magnesium [periplasm]
   Genes: WP_090995313.1 or WP_090998058.1

52. Manganese (Mn+2) transport via diffusion (extracellular to periplasm)
   Mn2+ [extracellular space] <-> Mn2+ [periplasm]
   Genes: WP_090995313.1 or WP_090998058.1

53. Sodium transport via diffusion (extracellular to periplasm)
   Sodium [extracellular space] <-> Sodium [periplasm]
   Genes: WP_090995313.1 or WP_090998058.1

54. Ammonia transport via diffusion (extracellular to periplasm)
   Ammonium [extracellular space] <-> Ammonium [periplasm]
   Genes: WP_090995313.1 or WP_090998058.1 (can also be spontaneous)

55. Nickel transport via diffusion (extracellular to periplasm)
   Nickel [extracellular space] <-> Nickel [periplasm]
   Genes: WP_090995313.1 or WP_090998058.1

56. Nitrite transport via diffusion (extracellular to periplasm)
   Nitrite [extracellular space] <-> Nitrite [periplasm]
   Genes: WP_090995313.1 or WP_090998058.1

57. Nitrate transport via diffusion (extracellular to periplasm)
   Nitrate [extracellular space] <-> Nitrate [periplasm]
   Genes: WP_090995313.1 or WP_090998058.1

58. Oxaloacetate transport via diffusion extracellular to periplasm, EC 5.3.2.2
   Oxaloacetate [extracellular space] <-> Oxaloacetate [periplasm]

59. Orotate transport via diffusion (extracellular to periplasm)
   Orotate [extracellular space] <-> Orotate [periplasm]

60. Phosphate transport via diffusion (extracellular to periplasm)
   Phosphate [extracellular space] <-> Phosphate [periplasm]
   Genes: WP_090995313.1 or WP_090998058.1

61. Propionate transport via diffusion
   Propionate (n-C3:0) [extracellular space] <-> Propionate (n-C3:0) [periplasm]
   Genes: WP_090995313.1 or WP_090998058.1

62. Pyruvate transport via diffusion (extracellular to periplasm)
   Pyruvate [extracellular space] <-> Pyruvate [periplasm]
   Genes: WP_090995313.1 or WP_090998058.1

63. Raffinose transport transport via diffusion extracellular to periplasm
   Raffinose [extracellular space] <-> Raffinose [periplasm]
   Genes: WP_090995299.1

64. L-rhamnose transport via diffusion (extracellular to periplasm)
   L-Rhamnose [extracellular space] <-> L-Rhamnose [periplasm]

65. Shikimate transport via diffusion (extracellular to periplasm)
   Shikimate [extracellular space] <-> Shikimate [periplasm]

66. Sulfate transport via diffusion (extracellular to periplasm)
   Sulfate [extracellular space] <-> Sulfate [periplasm]
   Genes: WP_090995313.1 or WP_090998058.1

67. Succinate transport via diffusion (extracellular to periplasm)
   Succinate [extracellular space] <-> Succinate [periplasm]

68. Taurine transport via diffusion (extracellular to periplasm)
   Taurine [extracellular space] <-> Taurine [periplasm]
   Genes: WP_090995313.1 or WP_090998058.1

69. L-valine transport via diffusion (extracellular to periplasm)
   L-Valine [extracellular space] <-> L-Valine [periplasm]
   Genes: WP_090995313.1 or WP_090998058.1

70. Zinc (Zn+2) transport via diffusion (extracellular to periplasm)
   Zinc [extracellular space] <-> Zinc [periplasm]
   Genes: WP_090995313.1 or WP_090998058.1

Genes: WP_090995313.1, WP_090998058.1, WP_090995299.1, WP_090995168.1, WP_090997834.1